A KEGG organism pathway
Organism: Paludisphaera borealis (Prokaryotes > Bacteria > Planctomycetota > Paludisphaera)
Genes are placed on KEGG's reference pathway by orthology. The organism may not use every step.

Genes
- recJ (BSF38_01765): Single-stranded-DNA-specific exonuclease RecJ [K07462; EC 3.1.-.-]
- ssb (BSF38_02350): Single-stranded DNA-binding protein [K03111]
- recO (BSF38_01507): DNA repair protein RecO [K03584]
- recR (BSF38_02679): Recombination protein RecR [K06187]
- recA (BSF38_04284): Protein RecA [K03553]
- polA (BSF38_01072): DNA polymerase I [K02335; EC 2.7.7.7]
- ruvA (BSF38_04640): Holliday junction ATP-dependent DNA helicase RuvA [K03550]
- ruvB (BSF38_04639): Holliday junction ATP-dependent DNA helicase RuvB [K03551; EC 5.6.2.4]
- ruvC (BSF38_04020): Crossover junction endodeoxyribonuclease RuvC [K01159; EC 3.1.21.10]
- dnaE (BSF38_02489): DNA polymerase III subunit alpha [K02337; EC 2.7.7.7]
- dnaN (BSF38_03294): DNA polymerase III subunit beta [K02338; EC 2.7.7.7]
- dnaX_2 (BSF38_02677): DNA polymerase III subunit tau [K02343; EC 2.7.7.7]
- BSF38_04386: hypothetical protein [K02340; EC 2.7.7.7]
- dnaX_1 (BSF38_01664): DNA polymerase III subunit tau [K02341; EC 2.7.7.7]
- polC_1 (BSF38_01336): DNA polymerase III PolC-type [K02342; EC 2.7.7.7]
- priA (BSF38_03687): Primosomal protein N' [K04066; EC 5.6.2.4]

This pathway is Homologous recombination - Paludisphaera borealis.
KEGG pathway pbor03440
Class: Genetic Information Processing > Replication and repair
